Fatty acid beta-oxidation in Leeuwenhoekiella nanhaiensis

Class: Lipid metabolism. Proteins placed by automatic annotation (unreviewed entries).

Member: 3-hydroxyacyl-CoA dehydrogenase (EC 1.1.1.35). Genes: CJ305_12235 (A0A2G1VQC4)
  a (3S)-3-hydroxyacyl-CoA + NAD(+) = a 3-oxoacyl-CoA + NADH + H(+) [RHEA:22432]
